Organism: Faecalibacterium duncaniae. Proteins placed by automatic annotation (unreviewed entries).

Member: formate--tetrahydrofolate ligase (EC 6.3.4.3). Genes: fhs (FAEPRAA2165_01688, C7H5W4)
  (6S)-5,6,7,8-tetrahydrofolate + formate + ATP = (6R)-10-formyltetrahydrofolate + ADP + phosphate [RHEA:20221]
Member: methylenetetrahydrofolate dehydrogenase (NADP(+)) (EC 1.5.1.5); methenyltetrahydrofolate cyclohydrolase (EC 3.5.4.9). Genes: folD (FAEPRAA2165_01286, C7H4S1)
  (6R)-5,10-methylene-5,6,7,8-tetrahydrofolate + NADP(+) = (6R)-5,10-methenyltetrahydrofolate + NADPH [RHEA:22812]
  (6R)-5,10-methenyltetrahydrofolate + H2O = (6R)-10-formyltetrahydrofolate + H(+) [RHEA:23700]
Other members. Genes: FAEPRAA2165_03498 (C7HAY4)

Pathway: tetrahydrofolate interconversion (one-carbon metabolism) in Faecalibacterium duncaniae.
